beta-Alanine metabolism - Fusarium oxysporum
KEGG pathway fox00410
Organism: Fusarium oxysporum (Eukaryotes > Fungi > Ascomycetes > Sordariomycetes)
The steps and any description are KEGG's general ones. This genome's genes are matched to them by orthology.
Class: Metabolism > Metabolism of other amino acids

Malonate semialdehyde pathway, propanoyl-CoA => acetyl-CoA (module M00013, complete in this genome)
(1) Propanoyl-CoA <=> Propenoyl-CoA. Propanoyl-CoA + Oxygen <=> Propenoyl-CoA + Hydrogen peroxide (R12356, EC 1.3.3.6). Catalysed by acyl-CoA oxidase: FOXG_03887, FOXG_16272, FOXG_06892, FOXG_06904, FOXG_14131, FOXG_16118, FOXG_12406, FOXG_16260.
(2) Propenoyl-CoA <=> 3-Hydroxypropionyl-CoA. 3-Hydroxypropionyl-CoA <=> Propenoyl-CoA + H2O (R03045, EC 4.2.1.17, 4.2.1.-). Catalysed by enoyl-CoA hydratase: FOXG_02126, FOXG_01408, FOXG_13406; multifunctional beta-oxidation protein: FOXG_17367, FOXG_06347.
(3) 3-Hydroxypropionyl-CoA <=> 3-Hydroxypropanoate. 3-Hydroxypropanoate + CoA <=> 3-Hydroxypropionyl-CoA + H2O (R03158, EC 3.1.2.4). Catalysed by 3-hydroxyisobutyryl-CoA hydrolase: FOXG_01788.
(4) 3-Hydroxypropanoate <=> 3-Oxopropanoate. 3-Hydroxypropanoate + NAD+ <=> 3-Oxopropanoate + NADH + H+ (R01608, EC 1.1.1.59). Catalysed by 3-hydroxyisobutyrate/3-hydroxypropionate dehydrogenase: FOXG_10918, FOXG_13122, FOXG_08423, FOXG_12981.
(5) 3-Oxopropanoate => Acetyl-CoA. 3-Oxopropanoate + CoA + NAD+ <=> Acetyl-CoA + CO2 + NADH + H+ (R00705, EC 1.2.1.18, 1.2.1.27). Catalysed by malonate-semialdehyde dehydrogenase (acetylating) / methylmalonate-semialdehyde dehydrogenase: FOXG_04540, FOXG_00566. Alternatively: 3-Oxopropanoate + CoA + NADP+ <=> Acetyl-CoA + CO2 + NADPH + H+ (R00706, EC 1.2.1.18). Catalysed by malonate-semialdehyde dehydrogenase (acetylating) / methylmalonate-semialdehyde dehydrogenase: FOXG_04540, FOXG_00566.

Further reactions
- beta-Alanine <=> 3-Oxopropanoate. beta-Alanine + 2-Oxoglutarate <=> 3-Oxopropanoate + L-Glutamate (R00908, EC 2.6.1.19). Catalysed by 4-aminobutyrate aminotransferase / (S)-3-amino-2-methylpropionate transaminase: FOXG_02078, FOXG_09337.
- beta-Alanine => Pantothenate. ATP + (R)-Pantoate + beta-Alanine <=> AMP + Diphosphate + Pantothenate (R02473, EC 6.3.2.1). Catalysed by pantoate--beta-alanine ligase: FOXG_11445.
- L-Aspartate => beta-Alanine. L-Aspartate <=> beta-Alanine + CO2 (R00489, EC 4.1.1.15). Catalysed by glutamate decarboxylase: FOXG_01784, FOXG_10235, FOXG_11134.
- Spermine => Spermidine + 3-Aminopropanal. Spermine + Oxygen + H2O <=> Spermidine + 3-Aminopropanal + Hydrogen peroxide (R09076, EC 1.5.3.16). Catalysed by polyamine oxidase: FOXG_17483, FOXG_16797, FOXG_12206.
- 3-Aminopropanal => beta-Alanine. 3-Aminopropanal + NAD+ + H2O <=> beta-Alanine + NADH + H+ (R00904, EC 1.2.1.3). Catalysed by aldehyde dehydrogenase (NAD+): FOXG_08998, FOXG_10755, FOXG_00928, FOXG_07417, FOXG_07463, FOXG_01338, FOXG_16973, FOXG_04303, FOXG_10011, FOXG_11443, FOXG_16962, FOXG_03898, FOXG_17238.
- Spermidine => 1,3-Diaminopropane + 4-Aminobutyraldehyde. Spermidine + Oxygen + H2O <=> 1,3-Diaminopropane + 4-Aminobutyraldehyde + Hydrogen peroxide (R01914, EC 1.5.3.14). Catalysed by polyamine oxidase: FOXG_17483, FOXG_16797, FOXG_12206.
- 4-Aminobutyraldehyde => 4-Aminobutanoate. 4-Aminobutyraldehyde + NAD+ + H2O <=> 4-Aminobutanoate + NADH + H+ (R02549, EC 1.2.1.3). Catalysed by aldehyde dehydrogenase (NAD+): FOXG_08998, FOXG_10755, FOXG_00928, FOXG_07417, FOXG_07463, FOXG_01338, FOXG_16973, FOXG_04303, FOXG_10011, FOXG_11443, FOXG_16962, FOXG_03898, FOXG_17238.
- 1,3-Diaminopropane => 3-Aminopropanal. 1,3-Diaminopropane + Oxygen + H2O <=> 3-Aminopropanal + Ammonia + Hydrogen peroxide (R03139, EC 1.4.3.21). Catalysed by primary-amine oxidase: FOXG_15141, FOXG_14339, FOXG_10711, FOXG_16935, FOXG_16995, FOXG_13026, FOXG_10821, FOXG_07443, FOXG_13316, FOXG_03900, FOXG_07464, FOXG_12247, FOXG_09943.

Compounds on the reference map, across all species
Acetyl-CoA; L-Aspartate; Malonyl-CoA; beta-Alanine; Propanoyl-CoA; Uracil; L-Histidine; 3-Oxopropanoate; Spermidine; 4-Aminobutanoate; Malonate; Carnosine; 5,6-Dihydrouracil; 4-Aminobutyraldehyde; Spermine; Propynoate; Pantothenate; Propenoyl-CoA; 1,3-Diaminopropane; 3-Hydroxypropanoate; N-Acetyl-beta-alanine; beta-Alanyl-N(pi)-methyl-L-histidine; beta-Alanyl-CoA; 3-Ureidopropionate; D-4'-Phosphopantothenate; Quinolinate; beta-Alanyl-L-arginine; beta-Alanyl-L-lysine; 3-Aminopropanal; 3-Hydroxypropionyl-CoA; beta-Nitropropanoate; 3-Aminopropiononitrile

Modules complete in this genome
- Malonate semialdehyde pathway, propanoyl-CoA => acetyl-CoA (M00013)

Related pathways
- Fatty acid biosynthesis; Pyrimidine metabolism; Alanine, aspartate and glutamate metabolism; Arginine and proline metabolism; Cyanoamino acid metabolism; Propanoate metabolism; Pantothenate and CoA biosynthesis
